D-ribose degradation in Labrus bergylta

Class: Carbohydrate metabolism. Proteins placed by automatic annotation (unreviewed entries).

Sub-pathway: D-ribose 5-phosphate from beta-D-ribopyranose
Step 2 of 2: ribokinase (EC 2.7.1.15). Genes: RBKS (A0A3Q3GFY2)
  D-ribose + ATP = D-ribose 5-phosphate + ADP + H(+) [RHEA:13697]
